# Carbon fixation pathways in prokaryotes - Oxalobacter formigenes
KEGG pathway ofo00720
Organism: Oxalobacter formigenes (Prokaryotes > Bacteria > Betaproteobacteria > Oxalobacter)
Derived from the reference map by orthology, which does not show that the pathway is active here.
Class: Metabolism > Energy metabolism

Reductive citrate cycle (Arnon-Buchanan cycle) (module M00173, partly present):
1) Acetyl-CoA => Pyruvate. Reaction R01196 or R10866. No gene is listed for this step.
2) Pyruvate => Phosphoenolpyruvate. ATP + Pyruvate + H2O <=> AMP + Phosphoenolpyruvate + Orthophosphate (R00199, EC 2.7.9.2). Catalysed by pyruvate, water dikinase: ppsA (BRW83_1994).
3) Phosphoenolpyruvate => Oxaloacetate. Orthophosphate + Oxaloacetate <=> H2O + Phosphoenolpyruvate + CO2 (R00345, EC 4.1.1.31). Catalysed by phosphoenolpyruvate carboxylase: ppc (BRW83_2116).
Alternative to steps 2-3: Pyruvate => Oxaloacetate. ATP + Pyruvate + HCO3- <=> ADP + Orthophosphate + Oxaloacetate (R00344, EC 6.4.1.1). Catalysed by pyruvate carboxylase: cfiB (BRW83_0353).
4) Oxaloacetate => (S)-Malate. Reaction R00342. No gene is listed for this step.
5) (S)-Malate <=> Fumarate. (S)-Malate <=> Fumarate + H2O (R01082, EC 4.2.1.2). Catalysed by fumarate hydratase, class I: fumA (BRW83_1987).
6) Fumarate <=> Succinate. Reaction R02164 or R00402. No gene is listed for this step.
7) Succinate => Succinyl-CoA. ATP + Succinate + CoA <=> ADP + Orthophosphate + Succinyl-CoA (R00405, EC 6.2.1.5). Catalysed by succinyl-CoA synthetase alpha subunit: sucD (BRW83_0533); succinyl-CoA synthetase beta subunit: sucC (BRW83_0532).
8) Succinyl-CoA => 2-Oxoglutarate. Reaction R01197. No gene is listed for this step.
9) 2-Oxoglutarate => Isocitrate. Isocitrate + NADP+ <=> 2-Oxoglutarate + CO2 + NADPH + H+ (R00267, EC 1.1.1.42). Catalysed by isocitrate dehydrogenase: icd (BRW83_0238).
10) Isocitrate => cis-Aconitate. Isocitrate <=> cis-Aconitate + H2O (R01900, EC 4.2.1.3). Catalysed by aconitate hydratase A / 2-methylisocitrate dehydratase: acn (BRW83_2112).
11) cis-Aconitate => Citrate. Citrate <=> cis-Aconitate + H2O (R01325, EC 4.2.1.3). Catalysed by aconitate hydratase A / 2-methylisocitrate dehydratase: acn.
12) Citrate => (3S)-Citryl-CoA. Reaction R01322. No gene is listed for this step.
13) (3S)-Citryl-CoA => Oxaloacetate + Acetyl-CoA. Reaction R00354. No gene is listed for this step.

Further reactions:
Acetyl-CoA => Malonyl-CoA. ATP + Acetyl-CoA + HCO3- <=> ADP + Orthophosphate + Malonyl-CoA (R00742, EC 6.4.1.2). Catalysed by acetyl-CoA carboxylase, biotin carboxylase subunit: accC (BRW83_0518); acetyl-CoA carboxylase carboxyl transferase subunit alpha: accA (BRW83_2156); acetyl-CoA carboxylase carboxyl transferase subunit beta: accD (BRW83_0769); acetyl-CoA carboxylase biotin carboxyl carrier protein: accB (BRW83_0519).
CO2 => Formate. CO2 + Hydrogen <=> Formate (R12754, EC 1.17.98.5). Catalysed by formate dehydrogenase (hydrogenase) / hydrogen-dependent carbon dioxide reductase: fdhF (BRW83_2235).
Formate + Tetrahydrofolate => 10-Formyltetrahydrofolate. Tetrahydrofolate + Formate + ATP <=> ADP + Orthophosphate + 10-Formyltetrahydrofolate (R00943, EC 6.3.4.3). Catalysed by formate--tetrahydrofolate ligase: fhs (BRW83_0560).
10-Formyltetrahydrofolate => 5,10-Methenyltetrahydrofolate. 5,10-Methenyltetrahydrofolate + H2O <=> 10-Formyltetrahydrofolate + H+ (R01655, EC 3.5.4.9). Catalysed by methylenetetrahydrofolate dehydrogenase (NADP+) / methenyltetrahydrofolate cyclohydrolase: folD (BRW83_0479).
5,10-Methenyltetrahydrofolate => 5,10-Methylenetetrahydrofolate. 5,10-Methylenetetrahydrofolate + NADP+ <=> 5,10-Methenyltetrahydrofolate + NADPH (R01220, EC 1.5.1.5). Catalysed by methylenetetrahydrofolate dehydrogenase (NADP+) / methenyltetrahydrofolate cyclohydrolase: folD.
5,10-Methylenetetrahydrofolate => 5-Methyltetrahydrofolate. 5-Methyltetrahydrofolate + NAD+ <=> 5,10-Methylenetetrahydrofolate + NADH + H+ (R07168, EC 1.5.1.54). Catalysed by methylenetetrahydrofolate reductase (NADH): metF (BRW83_0367).
Acetyl phosphate <=> Acetate. ATP + Acetate <=> ADP + Acetyl phosphate (R00315, EC 2.7.2.1). Catalysed by acetate kinase: ackA (BRW83_0626).
Acetate => Acetyl-CoA. ATP + Acetate + CoA <=> AMP + Diphosphate + Acetyl-CoA (R00235, EC 6.2.1.1). Catalysed by acetyl-CoA synthetase: acs (BRW83_1986).
